One subsystem of EMBL GEMs Roseovarius atlanticus R12B, a genome-scale metabolic model of Roseovarius atlanticus R12B: 16 reactions and 10 genes.
The model file names no subsystems; reactions are grouped by the subsystem or pathway that their identifiers have in BiGG, VMH, KEGG or MetaCyc, so a group may be only a fragment of its pathway.

1. Lysine oxygenase, EC 1.13.12.2
   L-Lysine + O2 → CO2 + H+ + H2O + 5-Aminopentanamide  (cytosol)

2. APENTAMAH, EC 3.5.1.30
   H2O + 5-Aminopentanamide → 5-Aminopentanoate + Ammonia  (cytosol)
   Genes: WP_057789777.1

3. 5-aminopentanoate:2-oxoglutarate aminotransferase, EC 2.6.1.48
   2-Oxoglutarate + 5-Aminopentanoate ⇌ L-Glutamate + 5-Oxopentanoate  (cytosol)

4. 2 aminoadipate transaminase, EC 2.6.1.39
   L-Glutamate + 2 Oxoadipate ⇌ 2-Oxoglutarate + L 2 Aminoadipate  (cytosol)

5. D Lysine2 oxoglutarate aminotransferase
   2-Oxoglutarate + D-Lysine ⇌ D-Glutamate + 6-Amino-2-oxohexanoate  (cytosol)

6. PPD2CSPp spontaneous cyclization reaction
   6-Amino-2-oxohexanoate ⇌ H2O + Delta1-Piperideine-2-carboxylate  (cytosol)

7. L PipecolateNADP 2 oxidoreductase, EC 1.5.1.21
   H+ + NADPH + Delta1-Piperideine-2-carboxylate → NADP+ + L-Pipecolate  (cytosol)
   Genes: WP_057793745.1

8. L Pipecolateoxygen 1 6 oxidoreductase, EC 1.5.3.7
   O2 + L-Pipecolate → H+ + Hydrogen peroxide + 2,3,4,5-Tetrahydropyridine-2-carboxylate  (cytosol)
   Genes: WP_057794449.1

9. AAPSAS, EC 1.2.1.31, 1.4.1.18
   H+ + H2O + 2,3,4,5-Tetrahydropyridine-2-carboxylate ⇌ L 2 Aminoadipate 6 semialdehyde  (cytosol)

10. L-aminoadipate-semialdehyde dehydrogenase (NADH), EC 1.2.1.31
   H2O + NAD+ + L 2 Aminoadipate 6 semialdehyde → 2 H+ + NADH + L 2 Aminoadipate  (cytosol)

11. Glutarate-semialdehyde:NAD+ oxidoreductase, EC 1.2.1.20
   H2O + NAD+ + 5-Oxopentanoate → 2 H+ + NADH + Glutarate  (cytosol)
   Genes: WP_057789677.1 or WP_057790118.1 or WP_057791437.1

12. Glutaryl-CoA synthetase, EC 6.2.1.6
   ATP + CoA + Glutarate → ADP + Phosphate + Glutaryl-CoA  (cytosol)
   Genes: WP_057790303.1

13. Glutaryl-CoA dehydrogenase (citosol), EC 1.3.99.7
   FAD + H+ + Glutaryl-CoA → Crotonoyl-CoA + CO2 + FADH2  (cytosol)
   Genes: WP_057789298.1

14. Lysine racemase, EC 5.1.1.9
   L-Lysine ⇌ D-Lysine  (cytosol)

15. 2 Oxoadipatelipoamde 2 oxidoreductase decarboxylating and acceptor succinylating, EC 1.2.4.2
   H+ + 2 Oxoadipate + Lipoamide → CO2 + S-Glutaryldihydrolipoamide  (cytosol)
   Genes: WP_057791841.1

16. Glutaryl CoAdihydrolipoamide S succinyltransferase, EC 2.3.1.61
   CoA + S-Glutaryldihydrolipoamide → Dihydrolipoamide + Glutaryl-CoA  (cytosol)
   Genes: WP_057791843.1

Subsystem: Lysine metabolism